# Prolactin signaling pathway - Phascolarctos cinereus (koala)
KEGG pathway pcw04917
Organism: Phascolarctos cinereus (koala) (Eukaryotes > Animals > Mammals > other Metatheria)
Genes are placed on KEGG's reference pathway by orthology. The organism may not use every step.
Class: Organismal Systems > Endocrine system

Prolactin (PRL) is a polypeptide hormone known to be involved in a wide range of biological functions including osmoregulation, lactation, reproduction, growth and development, endocrinology and metabolism, brain and behavior, and immunomodulation. PRL mediates its action through PRLR, a transmembrane protein of the hematopoietin cytokine receptor superfamily. At the protein level, the long PRLR isoform (long-R) and several short PRLR isoforms (short-R) have been detected. Acting through the long-R, PRL activates many signaling cascades including Jak2/Stat, the major cascade, Src kinase, phosphatidylinositol-3-kinase (PI3K)/AKT, and mitogen-activated protein kinase (MAPK) pathways. PRL cannot activate Jak2/Stat5 through the short-R, but can activate pathways including MAPK and PI3K pathways.

## Interactions and regulation (reference wiring, genes placed by orthology)
* PRL activates PRLR.
* PRLR activates JAK2.
* JAK2 activates SHC1 group (SHC1, SHC2, SHC3, SHC4, 110198538 [SHC1]).
* SHC1 group activates SRC and GRB2.
* SRC activates PIK3CD group (PIK3CD, PIK3CA, PIK3CB, PIK3R3, PIK3R1, PIK3R2).
* PIK3CD group activates Phosphatidylinositol-3,4,5-trisphosphate.
* Phosphatidylinositol-3,4,5-trisphosphate activates AKT2/AKT1/AKT3.
* AKT2/AKT1/AKT3 inhibits FOXO3 by phosphorylation.
* FOXO3 induces expression of GALT.
* GRB2 activates SOS1/SOS2.
* SOS1/SOS2 activates HRAS group (HRAS, KRAS, NRAS, 110202309 [NRAS], 110203410 [NRAS], 110203411 [NRAS]).
* HRAS group activates RAF1 and MAPK10/MAPK8/MAPK9.
* MAPK10/MAPK8/MAPK9 activates MAPK11 group (MAPK11, MAPK12, MAPK13, MAPK14).
* MAPK11 group activates MAPK1/MAPK3.
* MAPK1/MAPK3 indirectly activates FOS.
* FOS induces expression of CCND1.
* RAF1 activates MAP2K1/MAP2K2 by phosphorylation.
* RAF1 activates PIK3CD group.
* RAF1 activates Phosphatidylinositol-3,4,5-trisphosphate.
* AKT2/AKT1/AKT3 inhibits GSK3B by phosphorylation.
* GSK3B inhibits CCND1 by phosphorylation.
* MAP2K1/MAP2K2 activates MAPK1/MAPK3 by phosphorylation.
* JAK2 activates STAT1 group (STAT1, STAT3, STAT5B, 110198414 [STAT5A]).
* STAT1 group induces expression of CCND1, CISH, TNFSF11, ELF5, LHCGR, ESR1/ESR2, IRF1, TH/110205577 [TH], PRLR, SLC2A2, GCK, CCND2 and INS.
* CISH inhibits PRLR.
* SOCS1 group (SOCS1, SOCS2, SOCS3, SOCS4, SOCS5, SOCS6, SOCS7, 110205866 [SOCS1]) inhibits JAK2 and STAT1 group.
* TNFSF11 activates TNFRSF11A.
* TNFRSF11A indirectly activates NFKB1/RELA.
* NFKB1/RELA induces expression of CCND1.
* CGA/110219772 [LHB] activates LHCGR.
* LHCGR indirectly activates CYP17A1.

## Genes
* TH (110197189): tyrosine 3-monooxygenase isoform X1 [K00501; EC 1.14.16.2]
* 110205577: tyrosine 3-monooxygenase [K00501; EC 1.14.16.2]
* CYP17A1 (110194957): steroid 17-alpha-hydroxylase/17,20 lyase [K00512; EC 1.14.14.19, 1.14.14.32]
* PIK3CD (110199476): phosphatidylinositol 4,5-bisphosphate 3-kinase catalytic subunit delta isoform [K00922; EC 2.7.1.153]
* PIK3CA (110204454): phosphatidylinositol 4,5-bisphosphate 3-kinase catalytic subunit alpha isoform [K00922; EC 2.7.1.153]
* PIK3CB (110208219): phosphatidylinositol 4,5-bisphosphate 3-kinase catalytic subunit beta isoform isoform X1 [K00922; EC 2.7.1.153]
* GALT (110194548): LOW QUALITY PROTEIN: galactose-1-phosphate uridylyltransferase [K00965; EC 2.7.7.12]
* NFKB1 (110209686): LOW QUALITY PROTEIN: nuclear factor NF-kappa-B p105 subunit [K02580]
* PIK3R3 (110209293): phosphatidylinositol 3-kinase regulatory subunit gamma [K02649]
* PIK3R1 (110216530): phosphatidylinositol 3-kinase regulatory subunit alpha isoform X1 [K02649]
* PIK3R2 (110223395): phosphatidylinositol 3-kinase regulatory subunit beta [K02649]
* HRAS (110202954): GTPase HRas isoform X1 [K02833]
* GSK3B (110208073): glycogen synthase kinase-3 beta isoform X1 [K03083; EC 2.7.11.26]
* SOS1 (110201388): LOW QUALITY PROTEIN: son of sevenless homolog 1 [K03099]
* SOS2 (110211774): son of sevenless homolog 2 [K03099]
* LHCGR (110218572): lutropin-choriogonadotropic hormone receptor isoform X1 [K04248]
* GRB2 (110219266): growth factor receptor-bound protein 2 [K04364]
* RAF1 (110204892): RAF proto-oncogene serine/threonine-protein kinase isoform X1 [K04366; EC 2.7.11.1]
* MAP2K1 (110205943): dual specificity mitogen-activated protein kinase kinase 1 [K04368; EC 2.7.12.2]
* MAP2K2 (110197417): dual specificity mitogen-activated protein kinase kinase 2 [K04369; EC 2.7.12.2]
* MAPK1 (110215167): LOW QUALITY PROTEIN: mitogen-activated protein kinase 1 [K04371; EC 2.7.11.24]
* MAPK3 (110221918): mitogen-activated protein kinase 3 [K04371; EC 2.7.11.24]
* FOS (110208312): proto-oncogene c-Fos [K04379]
* MAPK10 (110209710): mitogen-activated protein kinase 10 isoform X1 [K04440; EC 2.7.11.24]
* MAPK8 (110215514): mitogen-activated protein kinase 8 isoform X1 [K04440; EC 2.7.11.24]
* MAPK9 (110216709): mitogen-activated protein kinase 9 isoform X1 [K04440; EC 2.7.11.24]
* MAPK11 (110205920): LOW QUALITY PROTEIN: mitogen-activated protein kinase 11 [K04441; EC 2.7.11.24]
* MAPK12 (110205921): mitogen-activated protein kinase 12 isoform X1 [K04441; EC 2.7.11.24]
* MAPK13 (110217326): mitogen-activated protein kinase 13 [K04441; EC 2.7.11.24]
* MAPK14 (110217327): mitogen-activated protein kinase 14 isoform X1 [K04441; EC 2.7.11.24]
* JAK2 (110221618): LOW QUALITY PROTEIN: tyrosine-protein kinase JAK2 [K04447; EC 2.7.10.2]
* AKT2 (110202713): RAC-beta serine/threonine-protein kinase [K04456; EC 2.7.11.1]
* AKT1 (110203042): LOW QUALITY PROTEIN: RAC-alpha serine/threonine-protein kinase [K04456; EC 2.7.11.1]
* AKT3 (110205475): RAC-gamma serine/threonine-protein kinase isoform X1 [K04456; EC 2.7.11.1]
* CCND1 (110197171): G1/S-specific cyclin-D1 [K04503]
* INS (110197190): insulin [K04526]
* STAT3 (110198372): signal transducer and activator of transcription 3 isoform X1 [K04692]
* SOCS1 (110198338): suppressor of cytokine signaling 1 [K04694]
* 110205866: suppressor of cytokine signaling 1 [K04694]
* SOCS2 (110221772): suppressor of cytokine signaling 2 isoform X1 [K04695]
* SOCS3 (110193931): suppressor of cytokine signaling 3 [K04696]
* SOCS4 (110211768): suppressor of cytokine signaling 4 [K04697]
* SOCS5 (110218504): suppressor of cytokine signaling 5 [K04698]
* SOCS6 (110207825): suppressor of cytokine signaling 6 [K04699]
* SOCS7 (110215753): suppressor of cytokine signaling 7 isoform X1 [K04699]
* CISH (110216971): cytokine-inducible SH2-containing protein [K04701]
* RELA (110195563): transcription factor p65 isoform X1 [K04735]
* PRLR (110214629): LOW QUALITY PROTEIN: prolactin receptor [K05081]
* TNFRSF11A (110214743): tumor necrosis factor receptor superfamily member 11A isoform X1 [K05147]
* PRL (110208793): prolactin [K05439]
* TNFSF11 (110201421): tumor necrosis factor ligand superfamily member 11 [K05473]
* SRC (110211455): proto-oncogene tyrosine-protein kinase Src isoform X1 [K05704; EC 2.7.10.2]
* 110198538: SHC-transforming protein 1 [K06279]
* SHC1 (110211965): SHC-transforming protein 1 isoform X1 [K06279]
* SLC2A2 (110203994): solute carrier family 2, facilitated glucose transporter member 2 [K07593]
* KRAS (110193352): GTPase KRas isoform X1 [K07827]
* 110202309: GTPase HRas-like [K07828]
* 110203410: GTPase NRas-like [K07828]
* 110203411: GTPase HRas-like [K07828]
* NRAS (110219182): GTPase NRas [K07828]
* 110219772: lutropin subunit beta [K08521]
* CGA (110200891): glycoprotein hormones alpha chain [K08522]
* ESR1 (110208556): LOW QUALITY PROTEIN: estrogen receptor [K08550]
* ESR2 (110208475): LOW QUALITY PROTEIN: estrogen receptor beta [K08551]
* FOXO3 (110222927): forkhead box protein O3 [K09408]
* IRF1 (110211699): interferon regulatory factor 1 [K09444]
* CCND2 (110218698): G1/S-specific cyclin-D2 [K10151]
* STAT1 (110213248): signal transducer and activator of transcription 1-alpha/beta [K11220]
* 110198414: LOW QUALITY PROTEIN: signal transducer and activator of transcription 5A-like [K11223]
* STAT5B (110198412): signal transducer and activator of transcription 5B isoform X1 [K11224]
* GCK (110206409): glucokinase isoform X1 [K12407; EC 2.7.1.2]
* ELF5 (110192641): LOW QUALITY PROTEIN: ETS-related transcription factor Elf-5 [K17101]
* SHC2 (110223483): LOW QUALITY PROTEIN: SHC-transforming protein 2 [K17447]
* SHC3 (110223827): SHC-transforming protein 3 [K17448]
* SHC4 (110201503): SHC-transforming protein 4 isoform X1 [K17449]
